EMBL GEMs Pseudoclavibacter soli DSM 23366: Histidine metabolism
Organism: Pseudoclavibacter soli DSM 23366
11 reactions and 12 genes.
The model file names no subsystems; reactions are grouped by the subsystem or pathway that their identifiers have in BiGG, VMH, KEGG or MetaCyc, so a group may be only a fragment of its pathway.

- Allantoate + H2O ⇌ (-)-Ureidoglycolate + Urea in the cytosol. Allantoate amidinohydrolase  reversible (EC 3.5.3.4), encoded by WP_028245760.1.
- ATP + Alpha-D-Ribose 5-phosphate ⇌ AMP + H+ + 5-Phospho-alpha-D-ribose 1-diphosphate in the cytosol. Phosphoribosylpyrophosphate synthetase (EC 2.7.6.1), encoded by WP_028245358.1.
- ATP + 5-Phospho-alpha-D-ribose 1-diphosphate → Diphosphate + 1-(5-Phosphoribosyl)-ATP in the cytosol. ATP phosphoribosyltransferase (EC 2.4.2.17), encoded by WP_028244548.1.
- H2O + 1-(5-Phosphoribosyl)-ATP → H+ + Diphosphate + 1-(5-Phosphoribosyl)-AMP in the cytosol. Phosphoribosyl-ATP pyrophosphatase (EC 3.6.1.31), encoded by WP_028244549.1.
- H2O + 1-(5-Phosphoribosyl)-AMP → 1-(5-Phosphoribosyl)-5-[(5-phosphoribosylamino)methylideneamino]imidazole-4-carboxamide in the cytosol. Phosphoribosyl-AMP cyclohydrolase (EC 3.5.4.19), encoded by WP_084626870.1.
- 1-(5-Phosphoribosyl)-5-[(5-phosphoribosylamino)methylideneamino]imidazole-4-carboxamide ⇌ 5-[(5-phospho-1-deoxyribulos-1-ylamino)methylideneamino]-1-(5-phosphoribosyl)imidazole-4-carboxamide in the cytosol. 1-(5-phosphoribosyl)-5-[(5-phosphoribosylamino)methylideneamino)imidazole-4-carboxamide isomerase (EC 5.3.1.16), encoded by WP_028244734.1.
- L-Glutamine + 5-[(5-phospho-1-deoxyribulos-1-ylamino)methylideneamino]-1-(5-phosphoribosyl)imidazole-4-carboxamide → 5-Amino-1-(5-Phospho-D-ribosyl)imidazole-4-carboxamide + D-erythro-1-(Imidazol-4-yl)glycerol 3-phosphate + L-Glutamate + H+ in the cytosol. Imidazole-glycerol-3-phosphate synthase (EC 4.1.3.-), encoded by WP_028244547.1.
- D-erythro-1-(Imidazol-4-yl)glycerol 3-phosphate → H2O + 3-(Imidazol-4-yl)-2-oxopropyl phosphate in the cytosol. Imidazoleglycerol-phosphate dehydratase (EC 4.2.1.19), encoded by WP_036960284.1.
- L-Glutamate + 3-(Imidazol-4-yl)-2-oxopropyl phosphate → 2-Oxoglutarate + L-Histidinol phosphate in the cytosol. Histidinol-phosphate transaminase (EC 2.6.1.9), encoded by WP_028244737.1 or WP_051224951.1.
- H2O + L-Histidinol phosphate → L-Histidinol + Phosphate in the cytosol. Histidinol-phosphatase (EC 3.1.3.15), encoded by WP_028245038.1.
- H2O + L-Histidinol + 2 NAD+ → 3 H+ + L-Histidine + 2 NADH in the cytosol. Histidinol dehydrogenase (EC 1.1.1.23), encoded by WP_051223991.1.